Riboflavin biosynthesis in Streptomyces azureus

Class: Cofactor biosynthesis. Proteins placed by automatic annotation (unreviewed entries).

Sub-pathway: 2-hydroxy-3-oxobutyl phosphate from D-ribulose 5-phosphate
Step 1 of 1: 3,4-dihydroxy-2-butanone-4-phosphate synthase (EC 4.1.99.12); GTP cyclohydrolase II (EC 3.5.4.25). Genes: ribBA (SAZU_1695, A0A0K8PGW9)
  D-ribulose 5-phosphate = (2S)-2-hydroxy-3-oxobutyl phosphate + formate + H(+) [RHEA:18457]
  GTP + 4 H2O = 2,5-diamino-6-hydroxy-4-(5-phosphoribosylamino)-pyrimidine + formate + 2 phosphate + 3 H(+) [RHEA:23704]

Sub-pathway: 5-amino-6-(D-ribitylamino)uracil from GTP
Step 1 of 4: GTP cyclohydrolase II (EC 3.5.4.25). Genes: ribA (SAZU_5197, A0A0K8PR09), ribA (SAZU_5952, A0A0K8PT75)
  GTP + 4 H2O = 2,5-diamino-6-hydroxy-4-(5-phosphoribosylamino)-pyrimidine + formate + 2 phosphate + 3 H(+) [RHEA:23704]
Step 2 of 4: diaminohydroxyphosphoribosylaminopyrimidine deaminase (EC 3.5.4.26); 5-amino-6-(5-phosphoribosylamino)uracil reductase (EC 1.1.1.193). Genes: SAZU_5195 (A0A0K8PRG3)
  2,5-diamino-6-hydroxy-4-(5-phosphoribosylamino)-pyrimidine + H2O + H(+) = 5-amino-6-(5-phospho-D-ribosylamino)uracil + NH4(+) [RHEA:21868]
  5-amino-6-(5-phospho-D-ribitylamino)uracil + NADP(+) = 5-amino-6-(5-phospho-D-ribosylamino)uracil + NADPH + H(+) [RHEA:17845]

Sub-pathway: riboflavin from 2-hydroxy-3-oxobutyl phosphate and 5-amino-6-(D-ribitylamino)uracil
Step 1 of 2: 6,7-dimethyl-8-ribityllumazine synthase (EC 2.5.1.78). Genes: ribH (SAZU_1694, A0A0K8PGE9)
  (2S)-2-hydroxy-3-oxobutyl phosphate + 5-amino-6-(D-ribitylamino)uracil = 6,7-dimethyl-8-(1-D-ribityl)lumazine + phosphate + 2 H2O + H(+) [RHEA:26152]
